Organism: Staphylococcus saccharolyticus. Proteins placed by automatic annotation (unreviewed entries).

Member: N-acetylglucosaminyldiphosphoundecaprenol N-acetyl-beta-D-mannosaminyltransferase (EC 2.4.1.187). Genes: tagA (NCTC11807_02347, A0A380H9H7)
  UDP-N-acetyl-alpha-D-mannosamine + N-acetyl-alpha-D-glucosaminyl-di-trans,octa-cis-undecaprenyl diphosphate = N-acetyl-beta-D-mannosaminyl-(1->4)-N-acetyl-alpha-D-glucosaminyl di-trans,octa-cis-undecaprenyl diphosphate + UDP + H(+) [RHEA:16053]

Pathway: teichoic acid biosynthesis (cell wall biogenesis) in Staphylococcus saccharolyticus.
